# Riboflavin metabolism - Altererythrobacter sp. B11
KEGG pathway alb00740
Organism: Altererythrobacter sp. B11 (Prokaryotes > Bacteria > Alphaproteobacteria > Altererythrobacter)
Derived from the reference map by orthology, which does not show that the pathway is active here.
Class: Metabolism > Metabolism of cofactors and vitamins

Riboflavin biosynthesis, plants and bacteria, GTP => riboflavin/FMN/FAD (module M00125, partly present)
1) GTP => 2,5-Diamino-6-(5-phospho-D-ribosylamino)pyrimidin-4(3H)-one. GTP + 4 H2O <=> Formate + 2,5-Diamino-6-(5-phospho-D-ribosylamino)pyrimidin-4(3H)-one + 2 Orthophosphate (R00425, EC 3.5.4.25). Catalysed by 3,4-dihydroxy 2-butanone 4-phosphate synthase / GTP cyclohydrolase II: AEB_P1108.
2) 2,5-Diamino-6-(5-phospho-D-ribosylamino)pyrimidin-4(3H)-one => 5-Amino-6-(5'-phosphoribosylamino)uracil. 2,5-Diamino-6-(5-phospho-D-ribosylamino)pyrimidin-4(3H)-one + H2O <=> 5-Amino-6-(5'-phosphoribosylamino)uracil + Ammonia (R03459, EC 3.5.4.26). Catalysed by diaminohydroxyphosphoribosylaminopyrimidine deaminase / 5-amino-6-(5-phosphoribosylamino)uracil reductase: AEB_P1106.
3) 5-Amino-6-(5'-phosphoribosylamino)uracil => 5-Amino-6-(5'-phospho-D-ribitylamino)uracil. 5-Amino-6-(5'-phospho-D-ribitylamino)uracil + NADP+ <=> 5-Amino-6-(5'-phosphoribosylamino)uracil + NADPH + H+ (R03458, EC 1.1.1.193). Catalysed by diaminohydroxyphosphoribosylaminopyrimidine deaminase / 5-amino-6-(5-phosphoribosylamino)uracil reductase: AEB_P1106.
4) 5-Amino-6-(5'-phospho-D-ribitylamino)uracil => 5-Amino-6-(1-D-ribitylamino)uracil. Reaction R07280. No gene is listed for this step.
5) New starting compound: D-Ribulose 5-phosphate => L-3,4-Dihydroxybutan-2-one 4-phosphate. D-Ribulose 5-phosphate <=> L-3,4-Dihydroxybutan-2-one 4-phosphate + Formate (R07281, EC 4.1.99.12). Catalysed by 3,4-dihydroxy 2-butanone 4-phosphate synthase / GTP cyclohydrolase II: AEB_P1108.
6) 5-Amino-6-(1-D-ribitylamino)uracil + L-3,4-Dihydroxybutan-2-one 4-phosphate => 6,7-Dimethyl-8-(D-ribityl)lumazine. 5-Amino-6-(1-D-ribitylamino)uracil + L-3,4-Dihydroxybutan-2-one 4-phosphate <=> 6,7-Dimethyl-8-(D-ribityl)lumazine + 2 H2O + Orthophosphate (R04457, EC 2.5.1.78). Catalysed by 6,7-dimethyl-8-ribityllumazine synthase: AEB_P1109.
7) 6,7-Dimethyl-8-(D-ribityl)lumazine => Riboflavin. 2 6,7-Dimethyl-8-(D-ribityl)lumazine <=> Riboflavin + 5-Amino-6-(1-D-ribitylamino)uracil (R00066, EC 2.5.1.9). Catalysed by riboflavin synthase: AEB_P1107.
8) Riboflavin => FMN. ATP + Riboflavin <=> ADP + FMN (R00549, EC 2.7.1.26). Catalysed by riboflavin kinase / FMN adenylyltransferase: AEB_P0505.
9) FMN => FAD. ATP + FMN <=> Diphosphate + FAD (R00161, EC 2.7.7.2). Catalysed by riboflavin kinase / FMN adenylyltransferase: AEB_P0505.

Further reactions
Dimethylallyl diphosphate => Dimethylallyl phosphate. Dimethylallyl diphosphate + H2O <=> Dimethylallyl phosphate + Orthophosphate (R12896, EC 3.6.1.-). Catalysed by ADP-ribose diphosphatase: AEB_P3016.
